Organism: Musa acuminata
Source: MapMan bin assignment (PLAZA 5.0)

Genes assigned to this bin (3):
- Ma03_g32170
- Ma04_g10660
- Ma07_g28880

MapMan bin: RNA processing > RNA 3'-end processing > mRNA polyadenylation > Cleavage and Polyadenylation Specificity Factor (CPSF) complex > ubiquitin ligase component PQT3/MPE1
Identifier: 16.3.1.2.8
Parent bin: RNA processing > RNA 3'-end processing > mRNA polyadenylation > Cleavage and Polyadenylation Specificity Factor (CPSF) complex
